MapMan bin: Chromatin organisation > nucleosome remodeling > SWR1 chromatin remodeling complex > ATPase component PIE1
Species: Magnolia biondii
Database: MapMan bin assignment (PLAZA 5.0)
Identifier: 12.4.4.1
Parent bin: Chromatin organisation > nucleosome remodeling > SWR1 chromatin remodeling complex

Genes assigned to this bin (3):
- MBI10_g00717_MAGBIO
- MBI16_g14599_MAGBIO
- MBI10_g44388_MAGBIO
